Organism: Maribellus luteus. Proteins placed by automatic annotation (unreviewed entries).

Sub-pathway: chorismate from D-erythrose 4-phosphate and phosphoenolpyruvate
Step 1 of 7: 3-deoxy-7-phosphoheptulonate synthase (EC 2.5.1.54). Genes: D1614_24390 (A0A399SQN1)
  D-erythrose 4-phosphate + phosphoenolpyruvate + H2O = 7-phospho-2-dehydro-3-deoxy-D-arabino-heptonate + phosphate [RHEA:14717]
Step 3 of 7: 3-dehydroquinate dehydratase (EC 4.2.1.10). Genes: aroQ (D1614_13735, A0A399SUI6)
  3-dehydroquinate = 3-dehydroshikimate + H2O [RHEA:21096]
Step 5 of 7: shikimate kinase (EC 2.7.1.71). Genes: aroK (D1614_04975, A0A399T7I2)
  shikimate + ATP = 3-phosphoshikimate + ADP + H(+) [RHEA:13121]
Step 6 of 7: 3-phosphoshikimate 1-carboxyvinyltransferase (EC 2.5.1.19). Genes: aroA (D1614_05885, A0A399SYM1)
  3-phosphoshikimate + phosphoenolpyruvate = 5-O-(1-carboxyvinyl)-3-phosphoshikimate + phosphate [RHEA:21256]
Step 7 of 7: chorismate synthase (EC 4.2.3.5). Genes: aroC (D1614_12785, A0A399SWV8)
  5-O-(1-carboxyvinyl)-3-phosphoshikimate = chorismate + phosphate [RHEA:21020]

Pathway: chorismate biosynthesis (metabolic intermediate biosynthesis) in Maribellus luteus.
